Heme O biosynthesis in Litorilituus lipolyticus

Class: Porphyrin-containing compound metabolism. Proteins placed by automatic annotation (unreviewed entries).

Sub-pathway: heme O from protoheme
Step 1 of 1: heme o synthase (EC 2.5.1.141). Genes: cyoE (EPA86_14355, A0A502KP00)
  heme b + (2E,6E)-farnesyl diphosphate + H2O = Fe(II)-heme o + diphosphate [RHEA:28070]
